L-methionine biosynthesis via salvage pathway in Conexivisphaera calida

Class: Amino-acid biosynthesis. Proteins placed by automatic annotation (unreviewed entries).

Sub-pathway: S-methyl-5-thio-alpha-D-ribose 1-phosphate from S-methyl-5'-thioadenosine (phosphorylase route)
Step 1 of 1: S-methyl-5'-thioadenosine phosphorylase (EC 2.4.2.28). Genes: mtnP (NAS2_0519, A0A4P2VL69)
  S-methyl-5'-thioadenosine + phosphate = 5-(methylsulfanyl)-alpha-D-ribose 1-phosphate + adenine [RHEA:11852]
